Ribosome 50S subunit in Pengzhenrongella sicca LRZ-2

Genome GCF_017569225.1 (Actinomycetota); 33 of 33 orthologous groups present.

- RplA, Ribosomal protein L1 (COG0081): J4E96_RS17710 (WP_227423357.1, 239 aa)
- RplB, Ribosomal protein L2 (COG0090): J4E96_RS17625 (WP_227423344.1, 277 aa)
- RplC, Ribosomal protein L3 (COG0087): J4E96_RS17640 (WP_227423347.1, 219 aa)
- RplD, Ribosomal protein L4 (COG0088): J4E96_RS17635 (WP_227423346.1, 239 aa)
- RplE, Ribosomal protein L5 (COG0094): J4E96_RS17580 (WP_319637706.1, 195 aa)
- RplF, Ribosomal protein L6P/L9E (COG0097): J4E96_RS17565 (WP_227423334.1, 179 aa)
- RplI, Ribosomal protein L9 (COG0359): J4E96_RS19980 (WP_227423768.1, 149 aa)
- RplJ, Ribosomal protein L10 (COG0244): J4E96_RS17685 (WP_227425819.1, 179 aa)
- RplK, Ribosomal protein L11 (COG0080): J4E96_RS17715 (WP_227423358.1, 146 aa)
- RplL, Ribosomal protein L7/L12 (COG0222): J4E96_RS17680 (WP_227423352.1, 128 aa)
- RplM, Ribosomal protein L13 (COG0102): J4E96_RS17470 (WP_227423318.1, 147 aa)
- RplN, Ribosomal protein L14 (COG0093): J4E96_RS17590 (WP_109130751.1, 122 aa)
- RplO, Ribosomal protein L15 (COG0200): J4E96_RS17545 (WP_227423330.1, 160 aa)
- RplP, Ribosomal protein L16/L10AE (COG0197): J4E96_RS17605 (WP_227423340.1, 139 aa)
- RplQ, Ribosomal protein L17 (COG0203): J4E96_RS17500 (WP_227423323.1, 176 aa)
- RplR, Ribosomal protein L18 (COG0256): J4E96_RS17560 (WP_227423333.1, 123 aa)
- RplS, Ribosomal protein L19 (COG0335): J4E96_RS06150 (WP_227424889.1, 121 aa)
- RplT, Ribosomal protein L20 (COG0292): J4E96_RS06990 (WP_227425047.1, 128 aa)
- RplU, Ribosomal protein L21 (COG0261): J4E96_RS15010 (WP_227425779.1, 102 aa)
- RplV, Ribosomal protein L22 (COG0091): J4E96_RS17615 (WP_227423342.1, 122 aa)
- RplW, Ribosomal protein L23 (COG0089): J4E96_RS17630 (WP_227423345.1, 100 aa)
- RplX, Ribosomal protein L24 (COG0198): J4E96_RS17585 (WP_227423337.1, 113 aa)
- RplY, Ribosomal protein L25 (general stress protein Ctc) (COG1825): J4E96_RS16590 (WP_227423161.1, 209 aa)
- RpmA, Ribosomal protein L27 (COG0211): J4E96_RS15005 (WP_227422882.1, 82 aa)
- RpmB, Ribosomal protein L28 (COG0227): J4E96_RS15105 (WP_227422899.1, 63 aa)
- RpmC, Ribosomal protein L29 (COG0255): J4E96_RS17600 (WP_227423339.1, 79 aa)
- RpmD, Ribosomal protein L30/L7E (COG1841): J4E96_RS17550 (WP_227423331.1, 60 aa)
- RpmE, Ribosomal protein L31 (COG0254): J4E96_RS15715 (WP_227423006.1, 83 aa)
- RpmF, Ribosomal protein L32 (COG0333): J4E96_RS15060 (WP_227422890.1, 64 aa)
- RpmG, Ribosomal protein L33 (COG0267): J4E96_RS17795 (WP_227423372.1, 55 aa)
- RpmH, Ribosomal protein L34 (COG0230): J4E96_RS20130 (WP_034620737.1, 45 aa)
- RpmI, Ribosomal protein L35 (COG0291): J4E96_RS06985 (WP_227425046.1, 64 aa)
- RpmJ, Ribosomal protein L36 (COG0257): J4E96_RS17520 (WP_009740505.1, 37 aa)
